Amino acid metabolism > biosynthesis > shikimate family
Eragrostis curvula, MapMan bin assignment (PLAZA 5.0)

Identifier: 4.1.5
Parent bin: Amino acid metabolism > biosynthesis
Child terms with annotated genes: Amino acid metabolism > biosynthesis > shikimate family > shikimate pathway (17); Amino acid metabolism > biosynthesis > shikimate family > phenylalanine and tyrosine (19); Amino acid metabolism > biosynthesis > shikimate family > tryptophan (19)

Amino acid metabolism > biosynthesis > shikimate family > shikimate pathway (17):
EJB05_01319 EJB05_30431 EJB05_06322 EJB05_20038 EJB05_40810 EJB05_48631 EJB05_39842 EJB05_07304 EJB05_46449 EJB05_23350 EJB05_48614 EJB05_30432 EJB05_46450 EJB05_00957 EJB05_11149 EJB05_06330 EJB05_43715

Amino acid metabolism > biosynthesis > shikimate family > phenylalanine and tyrosine (19):
EJB05_00074, EJB05_24608, EJB05_16883, EJB05_41006, EJB05_07065, EJB05_41017, EJB05_41151, EJB05_40992, EJB05_03154, EJB05_23662, EJB05_18279, EJB05_40997, EJB05_03165, EJB05_00853, EJB05_00064, EJB05_41003, EJB05_18297, EJB05_48879, EJB05_10384

Amino acid metabolism > biosynthesis > shikimate family > tryptophan (19):
EJB05_37593 EJB05_25202 EJB05_03748 EJB05_44564 EJB05_49858 EJB05_09934 EJB05_42416 EJB05_03294 EJB05_21859 EJB05_15457 EJB05_04858 EJB05_04038 EJB05_09924 EJB05_08183 EJB05_04847 EJB05_37558 EJB05_07247 EJB05_04024 EJB05_15415
